AMP biosynthesis via salvage pathway in Planobispora longispora

Class: Purine metabolism. Proteins placed by automatic annotation (unreviewed entries).

Sub-pathway: AMP from ADP
Step 1 of 1: adenylate kinase (EC 2.7.4.3). Genes: adk (Plo01_23090, A0A8J3RJM5)
  AMP + ATP = 2 ADP [RHEA:12973]

Sub-pathway: AMP from adenine
Step 1 of 1: adenine phosphoribosyltransferase (EC 2.4.2.7). Genes: apt (Plo01_56070, A0A8J3RQC2)
  AMP + diphosphate = 5-phospho-alpha-D-ribose 1-diphosphate + adenine [RHEA:16609]
